L-methionine biosynthesis via salvage pathway in Dolosicoccus paucivorans

Class: Amino-acid biosynthesis. Proteins placed by automatic annotation (unreviewed entries).

Sub-pathway: S-methyl-5-thio-alpha-D-ribose 1-phosphate from S-methyl-5'-thioadenosine (hydrolase route)
Step 1 of 2: adenosylhomocysteine nucleosidase (EC 3.2.2.9). Genes: CJ205_02270 (A0A1G8L9F1)
  5'-deoxyadenosine + H2O = 5-deoxy-D-ribose + adenine [RHEA:29859]
